Gut microbiome atlas model msp_0933: Terpenoid backbone biosynthesis
Organism: unclassified Blautia (metagenomic species pangenome msp_0933)
16 reactions.
The model file names no subsystems; reactions are grouped by the subsystem or pathway that their identifiers have in BiGG, VMH, KEGG or MetaCyc, so a group may be only a fragment of its pathway.

1. (R)-Mevalonate:NAD+ oxidoreductase (CoA-acetylating) (rxn01500), EC 1.1.1.88
   2 NAD + CoA + Mevalonic acid ⇌ 2 NADH + 2 H+ + HMG-CoA  (cytosol)

2. ATP:(R)-5-phosphomevalonate phosphotransferase (rxn02322), EC 2.7.4.2
   ATP + 5-phosphomevalonate ⇌ ADP + 5-diphosphomevalonate  (cytosol)

3. ATP:(R)-5-diphosphomevalonate carboxy-lyase (dehydrating) (rxn00829), EC 4.1.1.33
   ATP + 5-diphosphomevalonate → ADP + Phosphate + CO2 + Isopentenyldiphosphate  (cytosol)

4. Isopentenyl-diphosphate delta3-delta2-isomerase (rxn00830), EC 5.3.3.2
   Isopentenyldiphosphate ⇌ DMAPP  (cytosol)

5. Dimethylallyl-diphosphate:isopentenyl-diphosphate (rxn01213), EC 2.5.1.1, 2.5.1.10, 2.5.1.29
   Isopentenyldiphosphate + DMAPP → PPi + Geranyldiphosphate  (cytosol)

6. Geranyl-diphosphate:isopentenyl-diphosphate geranyltrans-transferase (rxn01466), EC 2.5.1.1, 2.5.1.10, 2.5.1.29
   Isopentenyldiphosphate + Geranyldiphosphate → PPi + Farnesyldiphosphate  (cytosol)

7. trans,trans-Farnesyl-diphosphate:isopentenyl-diphosphate (rxn01486), EC 2.5.1.29
   Isopentenyldiphosphate + Farnesyldiphosphate → PPi + Geranylgeranyl diphosphate  (cytosol)

8. decaprenyl synthase (rxn10785), EC 2.5.1.91
   7 Isopentenyldiphosphate + Farnesyldiphosphate → 7 PPi + all trans Decaprenyl diphosphate  (cytosol)

9. di-trans,poly-cis-Decaprenyl-diphosphate:isopentenyl-diphosphate (rxn04308), EC 2.5.1.31
   7 Isopentenyldiphosphate + trans,trans,cis-Geranylgeranyl diphosphate → 7 PPi + Bactoprenyl diphosphate  (cytosol)

10. CTP: 2-C-Methyl-D-erythritol 4-phosphate cytidylyltransferase (rxn03907), EC 2.7.7.60
   CTP + 2-C-methyl-D-erythritol4-phosphate ⇌ PPi + 4--cytidine5-diphospho-2-C-methyl-D-erythritol  (cytosol)

11. ATP: 4-(Cytidine 5'-diphospho)-2-C-methyl-D-erythritol (rxn03908), EC 2.7.1.148
   ATP + 4--cytidine5-diphospho-2-C-methyl-D-erythritol ⇌ ADP + 2-phospho-4--cytidine5-diphospho-2-C-methyl-D-erythritol  (cytosol)

12. 2-Phospho-4-(cytidine 5'-diphospho)-2-C-methyl-D-erythritol (rxn03910), EC 4.6.1.12
   CMP + 2-C-methyl-D-erythritol2-4-cyclodiphosphate → 2-phospho-4--cytidine5-diphospho-2-C-methyl-D-erythritol  (cytosol)

13. 1-Deoxy-D-xylulose-5-phosphate isomeroreductase (rxn03958), EC 1.1.1.267
   NADP + 2-C-methyl-D-erythritol4-phosphate ⇌ NADPH + H+ + 1-deoxy-D-xylulose5-phosphate  (cytosol)

14. (E)-4-hydroxy-3-methylbut-2-en-1-yl-diphosphate:oxidized ferredoxinoxidoreductase (hydrating) (rxn14070), EC 1.17.7.1
   2-C-methyl-D-erythritol2-4-cyclodiphosphate + 2 Reducedferredoxin ⇌ H2O + 1-Hydroxy-2-methyl-2-butenyl 4-diphosphate + 2 Oxidizedferredoxin  (cytosol)

15. isopentenyl-diphosphate:NAD(P)+ oxidoreductase (rxn04113), EC 1.17.1.2
   NADPH + H+ + 1-Hydroxy-2-methyl-2-butenyl 4-diphosphate → H2O + NADP + Isopentenyldiphosphate  (cytosol)

16. 1-hydroxy-2-methyl-2-(E)-butenyl 4-diphosphate reductase (dmpp) (rxn08352), EC 1.17.1.2
   NADH + H+ + 1-Hydroxy-2-methyl-2-butenyl 4-diphosphate → H2O + NAD + DMAPP  (cytosol)